# Cellular respiration > oxidative phosphorylation > alternative NAD(P)H dehydrogenase activities > type-II NAD(P)H dehydrogenase activities > NAD(P)H dehydrogenase (NDA)

Organism: Brassica oleracea
Source: MapMan bin assignment (PLAZA 5.0)

Genes assigned to this bin (3):
- BolC3t14344H
- BolC8t47095H
- BolC5t29298H

Identifier: 2.4.2.1.1
Parent bin: Cellular respiration > oxidative phosphorylation > alternative NAD(P)H dehydrogenase activities > type-II NAD(P)H dehydrogenase activities
